Mugineic acid biosynthesis

Organism: Cucumis melo
Source: Plant Reactome R-CML-9025754

Inferred computationally, by protein orthology, from the curated rice pathway; names of forms and residue numbers follow that pathway's proteins.

Parent pathway: Response to iron deficiency

Steps (the source gives no order; links and order are inferred where one step's product is used by another):

Step 1. Synthesis of SAM
Inputs: L-Met + H2O + ATP
Outputs: PPi + AdoMet + Pi
Takes place in: cytosol
Catalyst: Homologues of SAM Synthase, methionine adenosyltransferase activity (EC 2.5.1.6)
Where:
  L-Met = L-methionine zwitterion
  AdoMet = S-adenosyl-L-methionine zwitterion
  Homologues of SAM Synthase = any of MELO3C023606.2, LOC103489895
Followed by: step 2

Step 2. Synthesis of nicotianamine
Inputs: AdoMet
Outputs: 5'-methylthioadenosine + nicotianamine
Takes place in: cytosol
Catalyst: Homologues of NAS2, nicotianamine synthase activity (EC 2.5.1.43)
Where:
  5'-methylthioadenosine = 5'-S-methyl-5'-thioadenosine
  nicotianamine = (S,S,S)-nicotianamine
  Homologues of NAS2 = any of LOC103494174, LOC103492113, LOC103494189, LOC103494275

Participating genes (6): LOC103489895, LOC103492113, LOC103494174, LOC103494189, LOC103494275, MELO3C023606.2